A KEGG organism pathway
Organism: Lysobacter sp. TY2-98 (Prokaryotes > Bacteria > other Gammaproteobacteria > Lysobacter)
Projected from a reference pathway through KEGG orthologs, so not all of it need apply to this organism.

Reaction sequence 1
Step 1: Sulfate <=> Adenylyl sulfate. ATP + Sulfate <=> Diphosphate + Adenylyl sulfate (R00529, EC 2.7.7.4). Catalysed by bifunctional enzyme CysN/CysC: DWG18_03315; sulfate adenylyltransferase subunit 2: DWG18_03310.
Step 2: Adenylyl sulfate => 3'-Phosphoadenylyl sulfate. ATP + Adenylyl sulfate <=> ADP + 3'-Phosphoadenylyl sulfate (R00509, EC 2.7.1.25). Catalysed by bifunctional enzyme CysN/CysC: DWG18_03315.
Step 3: 3'-Phosphoadenylyl sulfate => Sulfite. Thioredoxin + 3'-Phosphoadenylyl sulfate <=> Thioredoxin disulfide + Sulfite + Adenosine 3',5'-bisphosphate (R02021, EC 1.8.4.8). Catalysed by phosphoadenosine phosphosulfate reductase: DWG18_03295.
Step 4: Sulfite <=> Hydrogen sulfide. Hydrogen sulfide + 3 NADP+ + 3 H2O <=> Sulfite + 3 NADPH + 3 H+ (R00858, EC 1.8.1.2). Catalysed by sulfite reductase (NADPH) flavoprotein alpha-component: DWG18_03305; sulfite reductase (NADPH) hemoprotein beta-component: cysI (DWG18_03300).

Further reactions
* 3-(Methylthio)propanoyl-CoA => 3-(Methylthio)acryloyl-CoA. 3-(Methylthio)propanoyl-CoA + Acceptor <=> 3-(Methylthio)acryloyl-CoA + Reduced acceptor (R11130, EC 1.3.99.41). Catalysed by 3-(methylsulfanyl)propanoyl-CoA dehydrogenase: DWG18_03855.
* O-Acetyl-L-serine + Hydrogen sulfide => L-Cysteine. O-Acetyl-L-serine + Hydrogen sulfide <=> L-Cysteine + Acetate (R00897, EC 2.5.1.47). Catalysed by cysteine synthase: cysK (DWG18_03275).
* 3'-Phosphoadenylyl sulfate => Adenylyl sulfate. 3'-Phosphoadenylyl sulfate + H2O <=> Adenylyl sulfate + Orthophosphate (R00508, EC 3.1.3.7). Catalysed by 3'(2'), 5'-bisphosphate nucleotidase: cysQ (DWG18_01510).
* O-Succinyl-L-homoserine + Hydrogen sulfide => Succinate + L-Homocysteine. O-Succinyl-L-homoserine + Hydrogen sulfide <=> L-Homocysteine + Succinate (R01288, EC 2.5.1.48). Catalysed by cystathionine gamma-synthase: metB (DWG18_03025).
* Sulfite => Sulfate. Sulfite + Quinone + H2O <=> Sulfate + Hydroquinone (R11487, EC 1.8.5.6). Catalysed by sulfite dehydrogenase (quinone) subunit SoeA: DWG18_14890; sulfite dehydrogenase (quinone) subunit SoeC: DWG18_14870.
* Thiosulfate => Sulfite. Thiosulfate + Cyanide ion <=> Sulfite + Thiocyanate (R01931, EC 2.8.1.1). Catalysed by thiosulfate/3-mercaptopyruvate sulfurtransferase: DWG18_06720.
* L-Homoserine => O-Succinyl-L-homoserine. Succinyl-CoA + L-Homoserine <=> CoA + O-Succinyl-L-homoserine (R01777, EC 2.3.1.46). Catalysed by homoserine O-acetyltransferase/O-succinyltransferase: DWG18_05340, DWG18_03020.

Other genes on the map
* DWG18_12810: sulfate ABC transporter substrate-binding protein [K23163]
* cysT (DWG18_12815): sulfate ABC transporter permease subunit CysT [K02046]
* cysW (DWG18_12820): sulfate ABC transporter permease subunit CysW [K02047]
* cysA (DWG18_12825): sulfate ABC transporter ATP-binding protein [K02045; EC 7.3.2.3]

Name of this pathway: Sulfur metabolism - Lysobacter sp. TY2-98
KEGG pathway lyt00920
Class: Metabolism > Energy metabolism

Modules complete in this genome
* Assimilatory sulfate reduction, sulfate => H2S (M00176)
